Redox homeostasis > ascorbate-based redox regulation > ascorbate metabolism > L-galactose biosynthesis pathway > GDP-D-mannose pyrophosphorylase (VTC1)
Asparagus officinalis, MapMan bin assignment (PLAZA 5.0)

Identifier: 10.5.6.1.3
Parent bin: Redox homeostasis > ascorbate-based redox regulation > ascorbate metabolism > L-galactose biosynthesis pathway

Genes assigned to this bin (2):
- evm.TU.AsparagusV1_05.290.V1.1
- evm.TU.AsparagusV1_08.3645.V1.1
